Fatty acid beta-oxidation in Piprites chloris

Class: Lipid metabolism. Proteins placed by automatic annotation (unreviewed entries).

Member: carnitine O-palmitoyltransferase (EC 2.3.1.21). Genes: Cpt1a (PIPCHL_R00639, A0A7L0IGZ0)
  (R)-carnitine + hexadecanoyl-CoA = O-hexadecanoyl-(R)-carnitine + CoA [RHEA:12661]
Member: carnitine O-palmitoyltransferase (EC 2.3.1.21); carnitine O-octanoyltransferase (EC 2.3.1.137). Genes: Cpt2 (PIPCHL_R04837, A0A7L0IIY0)
  (R)-carnitine + hexadecanoyl-CoA = O-hexadecanoyl-(R)-carnitine + CoA [RHEA:12661]
  octanoyl-CoA + (R)-carnitine = O-octanoyl-(R)-carnitine + CoA [RHEA:17177]
  4,8-dimethylnonanoyl-CoA + (R)-carnitine = O-4,8-dimethylnonanoyl-(R)-carnitine + CoA [RHEA:44860]
  dodecanoyl-CoA + (R)-carnitine = O-dodecanoyl-R-carnitine + CoA [RHEA:40279]
  decanoyl-CoA + (R)-carnitine = O-decanoyl-(R)-carnitine + CoA [RHEA:44828]
  (R)-carnitine + octadecanoyl-CoA = O-octadecanoyl-(R)-carnitine + CoA [RHEA:44840]
  eicosanoyl-CoA + (R)-carnitine = O-eicosanoyl-(R)-carnitine + CoA [RHEA:44844]
  (5Z)-tetradecenoyl-CoA + (R)-carnitine = O-(5Z)-tetradecenoyl-(R)-carnitine + CoA [RHEA:44852]
  (R)-carnitine + (9Z)-octadecenoyl-CoA = O-(9Z)-octadecenoyl-(R)-carnitine + CoA [RHEA:44856]
  tetradecanoyl-CoA + (R)-carnitine = O-tetradecanoyl-(R)-carnitine + CoA [RHEA:44832]
  (9Z)-tetradecenoyl-CoA + (R)-carnitine = O-(9Z)-tetradecenoyl-(R)-carnitine + CoA [RHEA:44848]
Member: enoyl-CoA hydratase (EC 4.2.1.17); long-chain-3-hydroxyacyl-CoA dehydrogenase (EC 1.1.1.211). Genes: Hadha (PIPCHL_R05812, A0A7L0JF08)
  a (3S)-3-hydroxyacyl-CoA = a (2E)-enoyl-CoA + H2O [RHEA:16105]
  a 4-saturated-(3S)-3-hydroxyacyl-CoA = a (3E)-enoyl-CoA + H2O [RHEA:20724]
  (3S)-hydroxyhexadecanoyl-CoA + NAD(+) = 3-oxohexadecanoyl-CoA + NADH + H(+) [RHEA:31159]
  (3S)-hydroxydecanoyl-CoA + NAD(+) = 3-oxodecanoyl-CoA + NADH + H(+) [RHEA:31187]
  (3S)-hydroxyhexadecanoyl-CoA = (2E)-hexadecenoyl-CoA + H2O [RHEA:31163]
  (3S)-hydroxyoctanoyl-CoA + NAD(+) = 3-oxooctanoyl-CoA + NADH + H(+) [RHEA:31195]
  (3S)-3-hydroxydodecanoyl-CoA = (2E)-dodecenoyl-CoA + H2O [RHEA:31075]
  (3S)-3-hydroxydodecanoyl-CoA + NAD(+) = 3-oxododecanoyl-CoA + NADH + H(+) [RHEA:31179]
  (3S)-hydroxytetradecanoyl-CoA + NAD(+) = 3-oxotetradecanoyl-CoA + NADH + H(+) [RHEA:31167]
  (3S)-hydroxyoctanoyl-CoA = (2E)-octenoyl-CoA + H2O [RHEA:31199]
  1'-[1,2-di-(9Z,12Z-octadecadienoyl)-sn-glycero-3-phospho]-3'-[1-(9Z,12Z-octadecadienoyl)-sn-glycero-3-phospho]-glycerol + (9Z)-octadecenoyl-CoA = 1'-[1,2-di-(9Z,12Z-octadecadienoyl)-sn-glycero-3-phospho]-3'-[1-(9Z,12Z-octadecadienoyl)-2-(9Z-octadecenoyl)-sn-glycero-3-phospho]-glycerol + CoA [RHEA:43676]
  1'-[1,2-di-(9Z,12Z-octadecadienoyl)-sn-glycero-3-phospho]-3'-[1-(9Z,12Z-octadecadienoyl)-sn-glycero-3-phospho]-glycerol + hexadecanoyl-CoA = 1'-[1,2-di-(9Z,12Z-octadecadienoyl)-sn-glycero-3-phospho]-3'-[1-(9Z,12Z-octadecadienoyl)-2-hexadecanoyl-sn-glycero-3-phospho]-glycerol + CoA [RHEA:43680]
  a long-chain (3S)-3-hydroxy fatty acyl-CoA + NAD(+) = a long-chain 3-oxo-fatty acyl-CoA + NADH + H(+) [RHEA:52656]
  1'-[1,2-di-(9Z,12Z-octadecadienoyl)-sn-glycero-3-phospho]-3'-[1-(9Z,12Z-octadecadienoyl)-sn-glycero-3-phospho]-glycerol + (9Z,12Z)-octadecadienoyl-CoA = 1',3'-bis-[1,2-di-(9Z,12Z-octadecadienoyl)-sn-glycero-3-phospho]-glycerol + CoA [RHEA:43672]
Member: carnitine O-octanoyltransferase (EC 2.3.1.137). Genes: Crot (PIPCHL_R07206, A0A7L0IUL2)
  octanoyl-CoA + (R)-carnitine = O-octanoyl-(R)-carnitine + CoA [RHEA:17177]
  4,8-dimethylnonanoyl-CoA + (R)-carnitine = O-4,8-dimethylnonanoyl-(R)-carnitine + CoA [RHEA:44860]
Other members. Genes: Hsd17b4 (PIPCHL_R07568, A0A7L0JCK4)
